A KEGG organism pathway
Organism: Corynebacterium urogenitale (Prokaryotes > Bacteria > Actinomycetota > Corynebacterium)
Genes are placed on KEGG's reference pathway by orthology. The organism may not use every step.

[Reactions]
Acrylamide => Acrylic acid. Acrylic acid + Ammonia <=> Acrylamide + H2O (R05551, EC 3.5.1.4). Catalysed by amidase: aam (CUROG_04690).
2-Phenylacetamide => Phenylacetic acid. 2-Phenylacetamide + H2O <=> Phenylacetic acid + Ammonia (R02540, EC 3.5.1.4). Catalysed by amidase: aam.

Name of this pathway: Styrene degradation - Corynebacterium urogenitale
KEGG pathway cuo00643
Class: Metabolism > Xenobiotics biodegradation and metabolism
